phaeogem Pleurocladia lacustris: docosahexaenoate biosynthesis I (lower eukaryotes)
Organism: Pleurocladia lacustris
5 reactions and 17 genes.

- 2 H+ + a [glycerolipid](7Z,10Z,13Z,16Z,19Z)-docosapentaenoate + dioxygen + 2 a ferrocytochrome b5 => 2 a ferricytochrome b5 + 2 H2O + a [glycerolipid]-(4Z,7Z,10Z,13Z,16Z,19Z)-docosahexaenoate in the cytosol. RXN-12797, encoded by (P_lacustris_contig561_12062_1) or (P_lacustris_contig284_8265_1).
- (5Z,8Z,11Z,14Z,17Z)-3-oxodocosapentaenoyl-CoA + NAD(P)H + H+ => (3R,5Z,8Z,11Z,14Z,17Z)-3-hydroxydocosapentaenoyl-CoA + NAD(P)+ in the cytosol. RXN-13443, encoded by (P_lacustris_contig96_15950_1) or (P_lacustris_contig1450_3117_1) or (P_lacustris_contig12_1486_1).
- (3R,5Z,8Z,11Z,14Z,17Z)-3-hydroxydocosapentaenoyl-CoA => (2E,7Z,10Z,13Z,16Z,19Z)-docosahexaenoyl-CoA + H2O in the cytosol. RXN-13444, encoded by (P_lacustris_contig249_7474_1) or (P_lacustris_contig1519_3476_1).
- (2E,7Z,10Z,13Z,16Z,19Z)-docosahexaenoyl-CoA + a reduced two electron carrier => (7Z,10Z,13Z,16Z,19Z)-docosapentaenoyl-CoA + an oxidized electron carrier in the cytosol. RXN-13445, encoded by (P_lacustris_contig256_7691_1) or (P_lacustris_contig1680_4314_1 and P_lacustris_contig1496_3337_1).
- a [glycerolipid]-(5Z,8Z,11Z,14Z,17Z)-icosapentaenoate + coenzyme A <=> (5Z,8Z,11Z,14Z,17Z)-icosapentaenoyl-CoA + a glycerolipid in the cytosol. RXN-17688, encoded by (P_lacustris_contig210_6146_1) or (P_lacustris_contig2420_7284_1) or (P_lacustris_contig97_16023_1) or (P_lacustris_contig140_2818_1) or (P_lacustris_contig1346_2446_1) or (P_lacustris_contig1489_3295_1) or (P_lacustris_contig2385_7153_1).